A KEGG organism pathway
Organism: Mirounga leonina (Southern elephant seal) (Eukaryotes > Animals > Mammals > Carnivora)
Genes are placed on KEGG's reference pathway by orthology. The organism may not use every step.

[Reaction sequence 1]
Step 1: GTP => Formamidopyrimidine nucleoside triphosphate. GTP + H2O <=> Formamidopyrimidine nucleoside triphosphate (R00428, EC 3.5.4.16). Catalysed by GTP cyclohydrolase IA: GCH1 (118002093).
Step 2: Formamidopyrimidine nucleoside triphosphate => 2,5-Diaminopyrimidine nucleoside triphosphate. Formamidopyrimidine nucleoside triphosphate + H2O <=> 2,5-Diaminopyrimidine nucleoside triphosphate + Formate (R05046, EC 3.5.4.16). Catalysed by GTP cyclohydrolase IA: GCH1.
Step 3: 2,5-Diaminopyrimidine nucleoside triphosphate <=> 2,5-Diamino-6-(5'-triphosphoryl-3',4'-trihydroxy-2'-oxopentyl)-amino-4-oxopyrimidine (R05048, EC 3.5.4.16). Catalysed by GTP cyclohydrolase IA: GCH1.
Step 4: 2,5-Diamino-6-(5'-triphosphoryl-3',4'-trihydroxy-2'-oxopentyl)-amino-4-oxopyrimidine => 7,8-Dihydroneopterin 3'-triphosphate. 7,8-Dihydroneopterin 3'-triphosphate + H2O <=> 2,5-Diamino-6-(5'-triphosphoryl-3',4'-trihydroxy-2'-oxopentyl)-amino-4-oxopyrimidine (R04639, EC 3.5.4.16). Catalysed by GTP cyclohydrolase IA: GCH1.
Step 5: 7,8-Dihydroneopterin 3'-triphosphate => 6-Pyruvoyltetrahydropterin. 7,8-Dihydroneopterin 3'-triphosphate <=> 6-Pyruvoyltetrahydropterin + Triphosphate (R04286, EC 4.2.3.12). Catalysed by 6-pyruvoyltetrahydropterin/6-carboxytetrahydropterin synthase: 118002115, PTS (118013239).
Step 6: 6-Pyruvoyltetrahydropterin => Tetrahydrobiopterin. Tetrahydrobiopterin + 2 NADP+ <=> 6-Pyruvoyltetrahydropterin + 2 NADPH + 2 H+ (R08208, EC 1.1.1.153). Catalysed by sepiapterin reductase: SPR (118007980).

[Reaction sequence 2]
Step 1: GTP => (8S)-3',8-Cyclo-7,8-dihydroguanosine 5'-triphosphate. GTP + S-Adenosyl-L-methionine + Reduced acceptor <=> (8S)-3',8-Cyclo-7,8-dihydroguanosine 5'-triphosphate + 5'-Deoxyadenosine + L-Methionine + Acceptor (R09394, EC 4.1.99.22). Catalysed by GTP 3',8-cyclase / cyclic pyranopterin monophosphate synthase: MOCS1 (118001228).
Step 2: (8S)-3',8-Cyclo-7,8-dihydroguanosine 5'-triphosphate => Precursor Z. (8S)-3',8-Cyclo-7,8-dihydroguanosine 5'-triphosphate + H2O <=> Precursor Z + Diphosphate (R11372, EC 4.6.1.17). Catalysed by GTP 3',8-cyclase / cyclic pyranopterin monophosphate synthase: MOCS1.
Step 3: Precursor Z => Molybdopterin. Precursor Z + 2 Thiocarboxy-[sulfur-carrier protein] <=> Molybdopterin + 2 Sulfur-carrier protein (R09395, EC 2.8.1.12). Catalysed by molybdopterin synthase catalytic subunit: 118006812.
Step 4: Molybdopterin => Adenylated molybdopterin. ATP + Molybdopterin <=> Diphosphate + Adenylated molybdopterin (R09726, EC 2.7.7.75). Catalysed by gephyrin: GPHN (118002432).
Step 5: Adenylated molybdopterin => Molybdoenzyme molybdenum cofactor. Adenylated molybdopterin + Molybdate <=> Molybdoenzyme molybdenum cofactor + AMP + H2O (R09735, EC 2.10.1.1). Catalysed by gephyrin: GPHN.

[Reaction sequence 3 (genes listed for only part of it)]
Step 1: GTP => Formamidopyrimidine nucleoside triphosphate. Reaction R00428 (GCH1), as in step 1 of reaction sequence 1.
Step 2: Formamidopyrimidine nucleoside triphosphate => 2,5-Diaminopyrimidine nucleoside triphosphate. Reaction R05046 (GCH1), as in step 2 of reaction sequence 1.
Step 3: 2,5-Diaminopyrimidine nucleoside triphosphate => 2,5-Diamino-6-(5'-triphosphoryl-3',4'-trihydroxy-2'-oxopentyl)-amino-4-oxopyrimidine. Reaction R05048 (GCH1), as in step 3 of reaction sequence 1.
Step 4: 2,5-Diamino-6-(5'-triphosphoryl-3',4'-trihydroxy-2'-oxopentyl)-amino-4-oxopyrimidine => 7,8-Dihydroneopterin 3'-triphosphate. Reaction R04639 (GCH1), as in step 4 of reaction sequence 1.
Step 5: 7,8-Dihydroneopterin 3'-triphosphate => Dihydroneopterin phosphate. Reaction R04638. No gene is listed for this step.
Step 6: Dihydroneopterin phosphate => 7,8-Dihydroneopterin. Reaction R04621. No gene is listed for this step.
* Alternative to steps 5-6: 7,8-Dihydroneopterin 3'-triphosphate => 7,8-Dihydroneopterin. 7,8-Dihydroneopterin 3'-triphosphate + 3 H2O <=> 7,8-Dihydroneopterin + 3 Orthophosphate (R04620, EC 3.1.3.1). Catalysed by alkaline phosphatase: ALPI (118011723), ALPL (118019920).
Step 7: 7,8-Dihydroneopterin => 6-(Hydroxymethyl)-7,8-dihydropterin. Reaction R03504. No gene is listed for this step.
Step 8: 6-(Hydroxymethyl)-7,8-dihydropterin => 6-Hydroxymethyl-7,8-dihydropterin diphosphate. Reaction R03503. No gene is listed for this step.
Step 9: From the product of step 7: 6-(Hydroxymethyl)-7,8-dihydropterin => Dihydropteroate. Reaction R03066. No gene is listed for this step.
Step 10: From the product of step 8: 6-Hydroxymethyl-7,8-dihydropterin diphosphate => Dihydropteroate. Reaction R03067. No gene is listed for this step.
Step 11: Dihydropteroate => Dihydrofolate. ATP + Dihydropteroate + L-Glutamate <=> ADP + Orthophosphate + Dihydrofolate (R02237, EC 6.3.2.17). Catalysed by folylpolyglutamate synthase: FPGS (118017649).
Step 12: Dihydrofolate <=> Tetrahydrofolate. Tetrahydrofolate + NAD+ <=> Dihydrofolate + NADH + H+ (R00936, EC 1.5.1.3). Catalysed by dihydrofolate reductase: 118009856, DHFR (118016952). Alternatively: Tetrahydrofolate + NADP+ <=> Dihydrofolate + NADPH + H+ (R00939, EC 1.5.1.3). Catalysed by dihydrofolate reductase: 118009856, DHFR.

[Further reactions]
* 7,8-Dihydroneopterin 3'-triphosphate => 6-Carboxy-5,6,7,8-tetrahydropterin. 7,8-Dihydroneopterin 3'-triphosphate + H2O <=> 6-Carboxy-5,6,7,8-tetrahydropterin + Acetaldehyde + Triphosphate (R09959, EC 4.1.2.50). Catalysed by 6-pyruvoyltetrahydropterin/6-carboxytetrahydropterin synthase: 118002115, PTS.
* Dihydrofolate <=> Folate. Dihydrofolate + NAD+ <=> Folate + NADH + H+ (R02235, EC 1.5.1.3). Catalysed by dihydrofolate reductase: 118009856, DHFR.
* Folate => Tetrahydrofolate. Tetrahydrofolate + 2 NAD+ <=> Folate + 2 NADH + 2 H+ (R00937, EC 1.5.1.3). Catalysed by dihydrofolate reductase: 118009856, DHFR.
* Tetrahydrofolate <=> THF-L-glutamate. ATP + Tetrahydrofolate + L-Glutamate <=> ADP + Orthophosphate + THF-L-glutamate (R00942, EC 6.3.2.17). Catalysed by folylpolyglutamate synthase: FPGS.
* Folate => Tetrahydrofolate. Tetrahydrofolate + 2 NADP+ <=> Folate + 2 NADPH + 2 H+ (R00940, EC 1.5.1.3). Catalysed by dihydrofolate reductase: 118009856, DHFR.
* Dihydrofolate <=> Folate. Dihydrofolate + NADP+ <=> Folate + NADPH + H+ (R02236, EC 1.5.1.3). Catalysed by dihydrofolate reductase: 118009856, DHFR.
* 6-Pyruvoyltetrahydropterin => 6-Lactoyl-5,6,7,8-tetrahydropterin. 6-Lactoyl-5,6,7,8-tetrahydropterin + NADP+ <=> 6-Pyruvoyltetrahydropterin + NADPH + H+ (R04285, EC 1.1.1.184, 1.1.1.21). Catalysed by aldehyde reductase: AKR1B1 (118021111); carbonyl reductase 1: 118018856.
* 6-Lactoyl-5,6,7,8-tetrahydropterin => Tetrahydrobiopterin. Tetrahydrobiopterin + NADP+ <=> 6-Lactoyl-5,6,7,8-tetrahydropterin + NADPH + H+ (R01813, EC 1.1.1.153). Catalysed by sepiapterin reductase: SPR.
* Tetrahydrobiopterin => 4a-Hydroxytetrahydrobiopterin. L-Phenylalanine + Tetrahydrobiopterin + Oxygen <=> L-Tyrosine + 4a-Hydroxytetrahydrobiopterin (R07211, EC 1.14.16.1). Catalysed by phenylalanine-4-hydroxylase: PAH (117998811).
* 4a-Hydroxytetrahydrobiopterin => Dihydrobiopterin. 4a-Hydroxytetrahydrobiopterin <=> Dihydrobiopterin + H2O (R04734, EC 4.2.1.96). Catalysed by 4a-hydroxytetrahydrobiopterin dehydratase: 118019158.
* Dihydrobiopterin <=> Tetrahydrobiopterin. Dihydrobiopterin + NADH + H+ <=> Tetrahydrobiopterin + NAD+ (R01793, EC 1.5.1.34). Catalysed by dihydropteridine reductase: QDPR (118010683).
* Tetrahydrobiopterin => 4a-Hydroxytetrahydrobiopterin. L-Tyrosine + Tetrahydrobiopterin + Oxygen <=> 3,4-Dihydroxy-L-phenylalanine + 4a-Hydroxytetrahydrobiopterin (R07212, EC 1.14.16.2). Catalysed by tyrosine 3-monooxygenase: TH (118015655).
* Tetrahydrobiopterin => 4a-Hydroxytetrahydrobiopterin. L-Tryptophan + Tetrahydrobiopterin + Oxygen <=> 5-Hydroxy-L-tryptophan + 4a-Hydroxytetrahydrobiopterin (R07213, EC 1.14.16.4). Catalysed by tryptophan 5-monooxygenase: TPH1 (118004319), TPH2 (118008557).
* Dihydrobiopterin <=> Tetrahydrobiopterin. Dihydrobiopterin + NADPH + H+ <=> Tetrahydrobiopterin + NADP+ (R01794, EC 1.5.1.34). Catalysed by dihydropteridine reductase: QDPR.
* 7,8-Dihydrobiopterin => Tetrahydrobiopterin. Tetrahydrobiopterin + NADP+ <=> 7,8-Dihydrobiopterin + NADPH + H+ (R11765, EC 1.5.1.3). Catalysed by dihydrofolate reductase: 118009856, DHFR.
* Sepiapterin => 7,8-Dihydrobiopterin. 7,8-Dihydrobiopterin + NADP+ <=> Sepiapterin + NADPH + H+ (R02975, EC 1.1.1.153, 1.1.1.184). Catalysed by sepiapterin reductase: SPR; carbonyl reductase 1: 118018856.
* 6-Pyruvoyltetrahydropterin => 6-(1'-Hydroxy-2'-oxopropyl)-tetrahydropterin. 6-(1'-Hydroxy-2'-oxopropyl)-tetrahydropterin + NADP+ <=> 6-Pyruvoyltetrahydropterin + NADPH + H+ (R11763, EC 1.1.1.153, 1.1.1.213). Catalysed by sepiapterin reductase: SPR; aldo-keto reductase family 1 member C3: 118021623, 118021905.
* 6-(1'-Hydroxy-2'-oxopropyl)-tetrahydropterin => Tetrahydrobiopterin. Tetrahydrobiopterin + NADP+ <=> 6-(1'-Hydroxy-2'-oxopropyl)-tetrahydropterin + NADPH + H+ (R11764, EC 1.1.1.21). Catalysed by aldehyde reductase: AKR1B1.
* Molybdoenzyme molybdenum cofactor => Thio-molybdenum cofactor. Molybdoenzyme molybdenum cofactor + L-Cysteine + Reduced acceptor + H+ <=> Thio-molybdenum cofactor + L-Alanine + H2O + Acceptor (R11583, EC 2.8.1.9). Catalysed by molybdenum cofactor sulfurtransferase: MOCOS (118004413).
* THF-polyglutamate <=> THF-polyglutamate. ATP + THF-polyglutamate(n) + L-Glutamate <=> ADP + Orthophosphate + THF-polyglutamate(n+1) (R04241, EC 6.3.2.17). Catalysed by folylpolyglutamate synthase: FPGS.
* THF-polyglutamate => Tetrahydrofolate. THF-polyglutamate + (n-1) H2O <=> Tetrahydrofolate + (n-1) L-Glutamate (R04242, EC 3.4.19.9). Catalysed by gamma-glutamyl hydrolase: GGH (118014862).

The pathway described above: Folate biosynthesis - Mirounga leonina (Southern elephant seal)
KEGG pathway mlx00790
Class: Metabolism > Metabolism of cofactors and vitamins

[Modules complete in this genome]
* Tetrahydrobiopterin biosynthesis, GTP => BH4 (M00842)
* Molybdenum cofactor biosynthesis, GTP => molybdenum cofactor (M00880)
